Regulon: Medtr8g077950 targets
Species: Medicago truncatula
Database: PlantRegMap
Method: promoter motif matches that lie in conserved elements or pass the FunTFBS conservation filter

Targets with a functional binding site (FunTFBS) (75):
Medtr8g094580, Medtr7g029115, Medtr3g011355, Medtr3g083980, Medtr5g078200, Medtr5g066490, Medtr2g044600, Medtr3g108700, Medtr1g009860, Medtr8g086490, Medtr1g103530, Medtr3g086910, Medtr1g083960, Medtr4g092900, Medtr5g077245, Medtr7g108070, Medtr4g089080, Medtr5g098250, Medtr4g011370, Medtr1g087520, Medtr2g014040, Medtr2g438400, Medtr5g095390, Medtr4g113600, Medtr0001s0190,
Medtr5g016320, Medtr8g021330, Medtr7g011160, Medtr3g113920, Medtr4g095330, Medtr8g078960, Medtr2g101820, Medtr2g013780, Medtr3g116770, Medtr5g083980, Medtr3g075030, Medtr4g100630, Medtr1g009980, Medtr4g037015, Medtr2g075275, Medtr3g107860, Medtr7g055873, Medtr7g078550, Medtr1g087330, Medtr7g104915, Medtr2g022120, Medtr6g008950, Medtr2g049780, Medtr7g103030, Medtr3g114850,
Medtr7g021090, Medtr8g062240, Medtr2g090060, Medtr1g115490, Medtr3g106700, Medtr6g017260, Medtr4g094662, Medtr3g084870, Medtr4g050170, Medtr7g111450, Medtr2g040160, Medtr7g069480, Medtr1g064280, Medtr2g085210, Medtr1g081760, Medtr7g114660, Medtr8g072800, Medtr4g065087, Medtr4g119860, Medtr4g104620, Medtr8g014740, Medtr3g096555, Medtr8g028410, Medtr1g068930, Medtr1g047990

Targets with a motif in a conserved element (402):
Medtr3g088795, Medtr2g016330, Medtr5g085200, Medtr3g061520, Medtr4g009960, Medtr2g025470, Medtr7g093050, Medtr3g491890, Medtr1g097190, Medtr3g104390, Medtr3g091190, Medtr2g011690, Medtr1g024840, Medtr4g068200, Medtr5g046110, Medtr4g125600, Medtr2g097290, Medtr3g110405, Medtr7g079430, Medtr7g087760, Medtr4g107290, Medtr1g115950, Medtr4g064983, Medtr3g075230, Medtr3g085370,
Medtr3g110082, Medtr8g104820, Medtr1g076500, Medtr2g071740, Medtr0311s0010, Medtr2g080010, Medtr7g114220, Medtr5g072020, Medtr3g114530, Medtr1g062160, Medtr3g010160, Medtr8g088420, Medtr4g061847, Medtr3g069030, Medtr7g069980, Medtr1g041800, Medtr4g063705, Medtr1g010140, Medtr7g092820, Medtr3g037390, Medtr1g010290, Medtr4g068370, Medtr1g101130, Medtr2g005880, Medtr3g023780,
Medtr1g025430, Medtr8g076620, Medtr2g071760, Medtr6g083900, Medtr3g106710, Medtr8g081480, Medtr1g041810, Medtr4g101450, Medtr7g099200, Medtr1g072600, Medtr1g116947, Medtr5g061890, Medtr3g037730, Medtr1g107185, Medtr3g095560, Medtr5g038900, Medtr5g045370, Medtr3g086940, Medtr8g066340, Medtr1g083400, Medtr8g085900, Medtr5g011580, Medtr4g053530, Medtr3g077000, Medtr8g027100,
Medtr8g093620, Medtr5g004940, Medtr2g078780, Medtr1g031140, Medtr5g098280, Medtr3g094740, Medtr7g061018, Medtr2g087820, Medtr5g089490, Medtr7g109350, Medtr4g081130, Medtr4g063570, Medtr1g098700, Medtr7g086350, Medtr3g069570, Medtr7g095960, Medtr6g024090, Medtr8g088720, Medtr4g114785, Medtr5g094650, Medtr5g096570, Medtr8g092170, Medtr4g007300, Medtr1g017170, Medtr1g057650,
Medtr3g047380, Medtr2g026670, Medtr4g094690, Medtr5g096680, Medtr5g023180, Medtr1g085610, Medtr5g081880, Medtr7g096990, Medtr4g080020, Medtr8g089420, Medtr1g093240, Medtr1g076190, Medtr4g072990, Medtr4g088485, Medtr7g032240, Medtr3g103300, Medtr4g063240, Medtr4g063040, Medtr1g034340, Medtr3g104700, Medtr6g084120, Medtr4g108590, Medtr3g117270, Medtr1g102570, Medtr4g016960,
Medtr6g016545, Medtr3g078420, Medtr2g034550, Medtr8g061260, Medtr6g004770, Medtr3g092780, Medtr8g103480, Medtr4g067290, Medtr7g075220, Medtr7g109590, Medtr7g117715, Medtr5g096530, Medtr5g027200, Medtr3g040430, Medtr1g115240, Medtr4g102790, Medtr1g086050, Medtr8g024260, Medtr1g063070, Medtr6g085070, Medtr3g080470, Medtr4g119630, Medtr1g094780, Medtr3g025970, Medtr4g088150,
Medtr3g114870, Medtr5g076960, Medtr1g102830, Medtr4g107010, Medtr8g075350, Medtr8g027430, Medtr1g014710, Medtr7g109280, Medtr4g124080, Medtr3g435480, Medtr5g025800, Medtr3g064980, Medtr3g090955, Medtr4g128930, Medtr7g007200, Medtr2g023980, Medtr4g104410, Medtr4g073040, Medtr1g010170, Medtr7g007210, Medtr3g104550, Medtr3g112190, Medtr7g067490, Medtr4g091550, Medtr7g070220,
Medtr3g080150, Medtr6g024145, Medtr2g098160, Medtr4g131020, Medtr1g019760, Medtr2g450740, Medtr1g104710, Medtr6g015350, Medtr4g072980, Medtr7g035300, Medtr4g068190, Medtr8g069760, Medtr3g463610, Medtr3g100230, Medtr3g449930, Medtr4g067300, Medtr4g059520, Medtr5g023170, Medtr5g083340, Medtr4g459420, Medtr4g094715, Medtr1g110760, Medtr4g061920, Medtr1g094045, Medtr8g468330,
Medtr3g077950, Medtr4g124650, Medtr4g073410, Medtr2g096640, Medtr3g108910, Medtr7g102790, Medtr8g006955, Medtr5g029650, Medtr7g086370, Medtr4g064020, Medtr3g104810, Medtr4g007130, Medtr3g090950, Medtr6g040070, Medtr2g019630, Medtr3g109922, Medtr7g103280, Medtr7g116360, Medtr6g088500, Medtr4g061827, Medtr3g073320, Medtr3g110132, Medtr1g097200, Medtr7g010580, Medtr7g116890,
Medtr5g024180, Medtr8g102830, Medtr3g065570, Medtr6g090380, Medtr5g097480, Medtr2g025160, Medtr5g020520, Medtr3g077580, Medtr2g046400, Medtr5g007030, Medtr8g075190, Medtr1g009900, Medtr8g046260, Medtr7g065120, Medtr4g108880, Medtr8g013720, Medtr1g026550, Medtr2g034810, Medtr3g103360, Medtr4g029540, Medtr5g020230, Medtr4g089135, Medtr1g014270, Medtr1g072790, Medtr8g030920,
Medtr3g093050, Medtr5g029230, Medtr8g072330, Medtr7g018170, Medtr4g063280, Medtr2g038410, Medtr6g061930, Medtr4g061270, Medtr4g035855, Medtr2g016370, Medtr8g093460, Medtr1g030480, Medtr8g018290, Medtr3g109870, Medtr0103s0010, Medtr7g116150, Medtr8g104410, Medtr0182s0050, Medtr3g115220, Medtr3g103090, Medtr7g062230, Medtr1g100090, Medtr5g084930, Medtr8g461030, Medtr3g115210,
Medtr5g007040, Medtr1g104720, Medtr1g007280, Medtr4g063200, Medtr7g108735, Medtr3g079925, Medtr5g085380, Medtr1g007860, Medtr7g059010, Medtr4g104360, Medtr7g112860, Medtr4g014670, Medtr4g134780, Medtr3g051190, Medtr1g041155, Medtr7g069310, Medtr7g063440, Medtr7g112330, Medtr1g110220, Medtr2g008610, Medtr1g067320, Medtr0398s0030, Medtr4g124790, Medtr7g070020, Medtr8g096700,
Medtr8g104655, Medtr6g018300, Medtr4g016730, Medtr8g088250, Medtr4g074080, Medtr3g116760, Medtr3g110395, Medtr2g089140, Medtr4g114770, Medtr7g039320, Medtr2g008750, Medtr5g081950, Medtr1g051175, Medtr1g112940, Medtr3g086630, Medtr1g070970, Medtr1g072610, Medtr5g064117, Medtr5g015480, Medtr5g059200, Medtr1g102360, Medtr8g099795, Medtr2g021300, Medtr1g019360, Medtr5g015090,
Medtr3g090940, Medtr2g101990, Medtr3g061170, Medtr7g007220, Medtr2g023890, Medtr2g064650, Medtr2g010460, Medtr1g108710, Medtr4g129270, Medtr7g023750, Medtr7g072310, Medtr2g097650, Medtr5g063670, Medtr6g009130, Medtr2g077970, Medtr4g075290, Medtr2g049420, Medtr1g012620, Medtr5g041910, Medtr0082s0090, Medtr1g071260, Medtr4g011020, Medtr2g010450, Medtr8g037205, Medtr3g088895,
Medtr7g013730, Medtr7g112490, Medtr2g073370, Medtr6g045497, Medtr6g013750, Medtr8g037315, Medtr4g088500, Medtr5g095740, Medtr1g083900, Medtr1g060620, Medtr3g081170, Medtr1g070495, Medtr4g068457, Medtr8g073345, Medtr2g028180, Medtr1g070520, Medtr1g084140, Medtr4g125000, Medtr7g017360, Medtr3g077350, Medtr4g134220, Medtr1g037460, Medtr8g063200, Medtr5g056200, Medtr7g111330,
Medtr3g463080, Medtr2g013370, Medtr3g095840, Medtr8g018230, Medtr8g058780, Medtr1g041585, Medtr1g061895, Medtr7g099610, Medtr1g100623, Medtr4g011270, Medtr4g086190, Medtr7g111350, Medtr4g033390, Medtr4g077590, Medtr5g080060, Medtr2g006290, Medtr2g013080, Medtr2g026550, Medtr7g088370, Medtr8g080180, Medtr4g134210, Medtr8g028150, Medtr3g098430, Medtr2g063460, Medtr7g100335,
Medtr7g018280, Medtr7g109920
